Organism: Upupa epops. Proteins placed by automatic annotation (unreviewed entries).

Sub-pathway: acetoacetyl-CoA from succinyl-CoA
Step 1 of 1: 3-oxoacid CoA-transferase (EC 2.8.3.5). Genes: Oxct1 (UPUEPO_R12838, A0A7K6AG75)
  a 3-oxo acid + succinyl-CoA = a 3-oxoacyl-CoA + succinate [RHEA:24564]
  acetoacetate + succinyl-CoA = acetoacetyl-CoA + succinate [RHEA:25480]

Pathway: succinyl-CoA degradation (ketone metabolism) in Upupa epops.
